Pathway: Folate transport and metabolism - Proteiniborus sp. MB09-C3
KEGG pathway prom04981
Organism: Proteiniborus sp. MB09-C3 (Prokaryotes > Bacteria > Clostridia > Proteiniborus)
Projected from a reference pathway through KEGG orthologs, so not all of it need apply to this organism.
Only part of this genome's gene assignments is listed here.
Class: Organismal Systems > Digestive system

Genes:
- glyA (QO263_11460): glycine hydroxymethyltransferase [K00600; EC 2.1.2.1]
